Biosynthesis of unsaturated fatty acids in Chryseobacterium bernardetii
Subsystem of 1241978.5 (emmamglass/ProbioticsAndWomensHealth), a genome-scale metabolic model of Chryseobacterium bernardetii. It holds 3 reactions and 19 genes.
The model file names no subsystems; reactions are grouped by the subsystem or pathway that their identifiers have in BiGG, VMH, KEGG or MetaCyc, so a group may be only a fragment of its pathway.
Identifiers like cben:EG339_05580 are KEGG genes, often of other species, which seem to stand in for this genome's matching genes.

- 3-Oxostearoyl-CoA + NADPH + H+ <=> 3-Hydroxystearoyl-CoA + NADP in the cytosol. rxn07573 (EC 1.1.1.-), encoded by cben:EG339_05580 or nmk:CHR53_22240 or cben:EG339_15475 or cben:EG339_20120 or rub:GBA63_09990 or cbe:Cbei_3904 or amr:AM1_6363 or rar:RIA_0263 or cbut:ATN24_08040 or bfm:BP422_06270 or slz:B5P37_10585 or htu:Htur_3779 or cben:EG339_04095 or pagh:NIES204_35430 or euu:ADJ67_02875 or pib:BBD41_15300 or vaf:D1115_14235 or cben:EG339_10935.
- (6Z,9Z,12Z,15Z,18Z,21Z)-3-Hydroxytetracosahexa-6,9,12,15,18,21- enoyl-CoA <=> (2E,6Z,9Z,12Z,15Z,18Z,21Z)-Tetracosahepta-2,6,9,12,15,18,21-enoyl- CoA + H2O in the cytosol. rxn07725 (EC 4.2.1.-), encoded by ngv:CDO52_07320.
- (6Z,9Z,12Z,15Z,18Z)-3-Hydroxytetracosapenta-6,9,12,15,18-enoyl-CoA <=> (2E,6Z,9Z,12Z,15Z,18Z)-Tetracosahexa-2,6,9,12,15,18-enoyl-CoA + H2O in the cytosol. rxn07741 (EC 4.2.1.-), encoded by ngv:CDO52_07320.

Genes: cben:EG339_05580, nmk:CHR53_22240, cben:EG339_15475, cben:EG339_20120, rub:GBA63_09990, cbe:Cbei_3904, amr:AM1_6363, rar:RIA_0263, cbut:ATN24_08040, bfm:BP422_06270, slz:B5P37_10585, htu:Htur_3779, cben:EG339_04095, pagh:NIES204_35430, euu:ADJ67_02875, pib:BBD41_15300, vaf:D1115_14235, cben:EG339_10935, ngv:CDO52_07320